DNA replication in [Pantoea] beijingensis

Class: Genetic information processing. Proteins placed by automatic annotation (unreviewed entries).

Member: ribonucleoside-diphosphate reductase (EC 1.17.4.1). Genes: ED28_14415 (A0A443IAR8), ED28_05075 (A0A443IFR0), ED28_05080 (A0A443IFT2)
  a 2'-deoxyribonucleoside 5'-diphosphate + [thioredoxin]-disulfide + H2O = a ribonucleoside 5'-diphosphate + [thioredoxin]-dithiol [RHEA:23252]
Other members. Genes: ED28_14410 (A0A443IBF3)
